NAD(+) biosynthesis in Oxalobacter formigenes OXCC13

Class: Cofactor biosynthesis. Proteins placed by automatic annotation (unreviewed entries).

Sub-pathway: iminoaspartate from L-aspartate (oxidase route)
Step 1 of 1: L-aspartate oxidase (EC 1.4.3.16). Genes: nadB (OFBG_00938, C3X9N4)
  L-aspartate + O2 = iminosuccinate + H2O2 [RHEA:25876]

Sub-pathway: quinolinate from iminoaspartate
Step 1 of 1: quinolinate synthase (EC 2.5.1.72). Genes: nadA (OFBG_01113, C3XA59)
  iminosuccinate + dihydroxyacetone phosphate = quinolinate + phosphate + 2 H2O + H(+) [RHEA:25888]

Sub-pathway: nicotinate D-ribonucleotide from quinolinate
Step 1 of 1: nicotinate-nucleotide diphosphorylase (carboxylating) (EC 2.4.2.19). Genes: nadC (OFBG_01112, C3XA58)
  nicotinate beta-D-ribonucleotide + CO2 + diphosphate = quinolinate + 5-phospho-alpha-D-ribose 1-diphosphate + 2 H(+) [RHEA:12733]

Sub-pathway: deamido-NAD(+) from nicotinate D-ribonucleotide
Step 1 of 1: nicotinate-nucleotide adenylyltransferase (EC 2.7.7.18). Genes: nadD (OFBG_00231, C3X7M7)
  nicotinate beta-D-ribonucleotide + ATP + H(+) = deamido-NAD(+) + diphosphate [RHEA:22860]

Sub-pathway: NAD(+) from deamido-NAD(+) (L-Gln route)
Step 1 of 1: NAD(+) synthase (glutamine-hydrolyzing) (EC 6.3.5.1). Genes: nadE (OFBG_01128, C3XA74)
  deamido-NAD(+) + L-glutamine + ATP + H2O = L-glutamate + AMP + diphosphate + NAD(+) + H(+) [RHEA:24384]
